One subsystem of EMBL GEMs Marinobacterium jannaschii DSM 6295, a genome-scale metabolic model of Marinobacterium jannaschii DSM 6295: 6 reactions and 6 genes.
The model file names no subsystems; reactions are grouped by the subsystem or pathway that their identifiers have in BiGG, VMH, KEGG or MetaCyc, so a group may be only a fragment of its pathway.

1. 4 Hydroxyphenylpyruvateoxygen oxidoreductase, EC 1.13.11.27
   3-(4-Hydroxyphenyl)pyruvate + O2 -> CO2 + Homogentisate  (cytosol)
   Genes: WP_027859840.1

2. Homogentisateoxygen 1 2 oxidoreductase  decyclizing, EC 1.13.11.5
   O2 + Homogentisate -> H+ + 4 Maleylacetoacetate  (cytosol)

3. Maleylacetoacetate isomerase, EC 5.2.1.2
   4 Maleylacetoacetate -> 4 Fumarylacetoacetate  (cytosol)
   Genes: WP_027856939.1

4. Fumarylacetoacetase, EC 3.7.1.2
   H2O + 4 Fumarylacetoacetate -> Acetoacetate + Fumarate + H+  (cytosol)
   Genes: WP_027856934.1

5. 2-hydroxyhepta-2,4-diene-1,7-dioate isomerase
   2-Hydroxyhepta-2-4-dienedioate <-> 2-Oxohept-3-ene-1,7-dioate  (cytosol)
   Genes: WP_027856749.1 or WP_027857289.1

6. 2-oxo-hept-3-ene-1,7-dioate hydratase, EC 4.2.1.-
   H2O + 2-Oxohept-3-ene-1,7-dioate -> 2,4-Dihydroxyhept-2-enedioate  (cytosol)
   Genes: WP_051559783.1

Genes: WP_027859840.1, WP_027856934.1, WP_027856749.1, WP_027857289.1, WP_027856939.1, WP_051559783.1

Subsystem: Tyrosine metabolism